# Trueperella pyogenes EMSSI21

Carbohydrate-active enzymes of this genome, by CAZy family (locus or protein name [GenBank protein]).
Taxonomy ID: 1661
Lineage: cellular organisms; Bacteria; Bacillati; Actinomycetota; Actinomycetes; Actinomycetales; Actinomycetaceae; Trueperella
Glycoside Hydrolases (GH) in 33 proteins; GlycosylTransferases (GT) in 28 proteins; Carbohydrate Esterases (CE) in 2 proteins; Carbohydrate-Binding Modules (CBM) in 10 proteins

GH2
  K5713_02125 [UVJ54124.1]
  K5713_01810 [UVJ54664.1]
  K5713_03425 (UidA) [UVJ54356.1]
  K5713_01860 [UVJ54077.1]
  K5713_01760 [UVJ54064.1]
GH3
  K5713_03435 [UVJ54358.1]
GH13
  K5713_04710 (TreY) [UVJ54584.1]
  K5713_08270 [UVJ53395.1]
  K5713_08250 [UVJ53391.1]
  K5713_02830 [UVJ54257.1]
  K5713_00705 [UVJ54646.1]
  K5713_02785 [UVJ54249.1]
  K5713_01990 [UVJ54102.1]
  K5713_08080 [UVJ53360.1]
  K5713_02825 (TreS) [UVJ54256.1]
GH20+CBM32
  K5713_01855 [UVJ54076.1]
GH29
  K5713_09675 [UVJ53656.1]
GH31
  K5713_08085 [UVJ53361.1]
  K5713_01670 (YicI) [UVJ54048.1]
GH33
  K5713_06910 [UVJ53150.1]
GH36
  K5713_00415 [UVJ53829.1]
GH63
  K5713_01785 [UVJ54067.1]
GH77
  K5713_03330 (MalQ) [UVJ54341.1]
GH112
  K5713_09730 (GnpA) [UVJ53665.1]
GH123
  K5713_09120 [UVJ53549.1]
GT2
  K5713_05085 [UVJ52830.1]
  K5713_07815 [UVJ53315.1]
  K5713_00580 [UVJ53857.1]
  K5713_03275 [UVJ54334.1]
  K5713_07765 [UVJ53306.1]
  K5713_03235 [UVJ54326.1]
  K5713_07900 [UVJ53328.1]
  K5713_07920 [UVJ53332.1]
  K5713_07915 [UVJ53331.1]
  K5713_03250 [UVJ54329.1]
  K5713_03265 [UVJ54332.1]
GT4
  K5713_05470 (GlgA) [UVJ52898.1]
  K5713_04780 [UVJ54594.1]
  K5713_07860 [UVJ53321.1]
  K5713_07845 [UVJ53318.1]
  K5713_07870 [UVJ53323.1]
  K5713_03220 [UVJ54324.1]
  K5713_07805 [UVJ53313.1]
  K5713_06400 [UVJ53062.1]
GT28
  K5713_04020 (MurG) [UVJ54460.1]
GT35
  K5713_02860 [UVJ54262.1]
GT39
  K5713_08590 [UVJ54775.1]
GT51
  K5713_10170 [UVJ53742.1]
  K5713_00720 [UVJ53879.1]
GT119
  K5713_04015 [UVJ54459.1]
  K5713_00105 [UVJ53772.1]
GTnc
  K5713_07820 [UVJ54759.1]
  K5713_07875 [UVJ53324.1]
CE9
  K5713_02550 [UVJ54205.1]
CE14
  K5713_08380 (McA) [UVJ54772.1]
CBM32+GH101+CBM32
  K5713_02910 [UVJ54272.1]
CBM32+GH16
  K5713_00435 [UVJ53833.1]
CBM32+GH20+CBM32
  K5713_02915 [UVJ54273.1]
CBM48+GH13
  K5713_02815 (GlgB) [UVJ54254.1]
  K5713_04705 (TreZ) [UVJ54583.1]
  K5713_04715 (GlgX) [UVJ54585.1]
  K5713_02870 (GlgX) [UVJ54264.1]
CBM50
  K5713_02425 [UVJ54674.1]
CBM50+CBM50+CBM50+GH23
  K5713_04570 [UVJ54560.1]